Osmoregulated periplasmic glucan (OPG) biosynthesis in Bradyrhizobium daqingense

Class: Glycan metabolism. Proteins placed by automatic annotation (unreviewed entries).

Other members. Genes: opgG (IQ17_01518, A0A562LM58), opgH (IQ17_01517, A0A562LM84), opgH (IQ17_01620, A0A562LMG5), opgG (IQ17_01619, A0A562LMI3)
